# Bacterial secretion system - Ferruginibacter lapsinanis
KEGG pathway flp03070
Organism: Ferruginibacter lapsinanis (Prokaryotes > Bacteria > Bacteroidota > Ferruginibacter)
The steps and any description are KEGG's general ones. This genome's genes are matched to them by orthology.
Only part of this genome's gene assignments is listed here.
Class: Environmental Information Processing > Membrane transport

Genes:
secA (LK994_07450): preprotein translocase subunit SecA [K03070; EC 7.4.2.8]
secE (LK994_10290): preprotein translocase subunit SecE [K03073]
secG (LK994_09645): preprotein translocase subunit SecG [K03075]
secY (LK994_00565): preprotein translocase subunit SecY [K03076]
ffh (LK994_01590): signal recognition particle protein [K03106; EC 3.6.5.4]
ftsY (LK994_00065): fused signal recognition particle receptor [K03110]
tatC (LK994_05635): sec-independent protein translocase protein TatC [K03118]
yajC (LK994_09150): preprotein translocase subunit YajC [K03210]
yidC (LK994_07685): YidC/Oxa1 family membrane protein insertase [K03217]
secDF (LK994_09135): SecD/SecF fusion protein [K12257]
